6-gingerol analog biosynthesis (engineered)

Organism: Zea mays M37W
Source: MaizeGDB_E2P2_M37W E2P2 pathway table (computationally predicted pathway/genome database)

Identifier: PWY-6920
Pathway class: Secondary Metabolite Biosynthesis
References: PMID 20836112, 16890967, 20836122

Summary (from the reference record of this pathway):
Ginger (Zingiber officinale) and turmeric (Curcuma longa) both belong to the ginger family (Zingiberaceae). They accumulate bioactive compounds in their rhizomes, gingerols in ginger and curcuminoids in turmeric [PMID 16890967]. Gingerols such as 6-gingerol, 6-dehydrogingerdione and 6-shogaol are known to have enormous human health beneficial effects, most notably anticancer. Gingerol biosynthesis is thus a highly desired target for bioengineer. However, the biosynthesis pathway of gingerols in planta is not fully understood [PMID 20836122, 16890967]. Recently, a combinatory pathway was successfully constructed and expressed in E. coli [PMID 20836122]. The system was composed of: 1) A short chain fatty acid CoA ligase from rice that efficiently converted octanoate, supplied in the medium, to octanoyl-CoA. 2) A portion of the beta oxidation pathway from yeast that included Pox1p (acyl-CoA oxidase) and Fox2p (bifunctional with 2-enoyl-CoA hydratase and 3S-hydroxyacyl-CoA dehydrogenase activities). This beta oxidation system converted octanoyl-CoA to its corresponding 3-oxoacyl-CoA, 3-oxooctanoyl-CoA. The yeast enzymes were chosen because of the bi-functional enzyme encoded by Fox2p so that only two enzymes, instead of three, are needed in the overall conversion. 3-oxoacyl-CoA thiolase was not over-expressed in this system so that over-produced 3-oxooctanoyl-CoA was not further metabolized via the rest of beta oxidation pathway. 3) A 4-coumarate CoA ligase from Lithospermum erythrorhizon that converted p-coumarate to p-coumaroyl-CoA. 4) And finally, a curcuminoid synthase (CUS) from rice that can effectively condense p-coumaroyl-CoA with 3-oxooctanoyl-CoA to form p-coumaroylhexanoylmethane, an analog of 6-dehydrogingerdione and 6-gingerol. The physiological role of the rice CUS in rice plants is unclear. Rice does not produce gingerols nor curcuminoids. Although several CUS have been identified from the curcuminoid-producing plant Curcuma longa [PMID 19622354, 19258320], it is not clear whether they have the same enzyme activity as the rice CUS in forming gingerol analogs. Gingerol synthase has not yet been identified in ginger [PMID 16890967]. The highest yield of p-coumaroylhexanoylmethane in the E. coli expression system was 84 mg/L.

Steps:
1. octanoate + ATP + coenzyme A => octanoyl-CoA + AMP + diphosphate (EC 6.2.1.3; R223-RXN)
   enzyme: long-chain-fatty-acid--CoA ligase, encoded by Zm00032ab085960, Zm00032ab097160, Zm00032ab122070, Zm00032ab156530, Zm00032ab161100, Zm00032ab161270, Zm00032ab162600, Zm00032ab202280, Zm00032ab203220, Zm00032ab207740, Zm00032ab208830, Zm00032ab337220, Zm00032ab381330, Zm00032ab392550, Zm00032ab422160, Zm00032ab426090, Zm00032ab435860, Zm00032ab453840
2. octanoyl-CoA + dioxygen => (2E)-oct-2-enoyl-CoA + hydrogen peroxide (EC 1.3.3.6; RXN-12669)
   enzyme: acyl-CoA oxidase, encoded by Zm00032ab017410, Zm00032ab126770, Zm00032ab151980, Zm00032ab172180, Zm00032ab174960, Zm00032ab268850, Zm00032ab293800, Zm00032ab392090, Zm00032ab395580
3. (2E)-oct-2-enoyl-CoA + H2O => (R)-3-hydroxyoctanoyl-CoA (EC 4.2.1.119; RXN-14276)
   enzyme: enoyl-CoA hydratase 2, encoded by Zm00032ab092100, Zm00032ab107430, Zm00032ab218800, Zm00032ab317590, Zm00032ab336020, Zm00032ab389060
4. (R)-3-hydroxyoctanoyl-CoA + NAD+ => 3-oxooctanoyl-CoA + NADH + H+ (EC 1.1.1; RXN-14275)
   no enzyme is linked to this step in the database
5. 4-coumarate + coenzyme A + ATP => (E)-4-coumaroyl-CoA + AMP + diphosphate (EC 6.2.1.12; 4-COUMARATE--COA-LIGASE-RXN)
   enzyme: 4-coumarate--CoA ligase, encoded by Zm00032ab002650, Zm00032ab004640, Zm00032ab042350, Zm00032ab066590, Zm00032ab183700, Zm00032ab194290, Zm00032ab241600, Zm00032ab311400, Zm00032ab378310, Zm00032ab406170, Zm00032ab420590
6. (E)-4-coumaroyl-CoA + 3-oxooctanoyl-CoA + H2O => 4-coumaroylhexanoylmethane + 2 coenzyme A + CO2 (EC 2.3.1.-; RXN-12668)
   no enzyme is linked to this step in the database

Genes (44): Zm00032ab085960, Zm00032ab097160, Zm00032ab122070, Zm00032ab156530, Zm00032ab161100, Zm00032ab161270, Zm00032ab162600, Zm00032ab202280, Zm00032ab203220, Zm00032ab207740, Zm00032ab208830, Zm00032ab337220, Zm00032ab381330, Zm00032ab392550, Zm00032ab422160, Zm00032ab426090, Zm00032ab435860, Zm00032ab453840, Zm00032ab017410, Zm00032ab126770, Zm00032ab151980, Zm00032ab172180, Zm00032ab174960, Zm00032ab268850, Zm00032ab293800, Zm00032ab392090, Zm00032ab395580, Zm00032ab092100, Zm00032ab107430, Zm00032ab218800, Zm00032ab317590, Zm00032ab336020, Zm00032ab389060, Zm00032ab002650, Zm00032ab004640, Zm00032ab042350, Zm00032ab066590, Zm00032ab183700, Zm00032ab194290, Zm00032ab241600, Zm00032ab311400, Zm00032ab378310, Zm00032ab406170, Zm00032ab420590
